Organism: Triticum aestivum
Source: MapMan bin assignment (PLAZA 5.0)

Genes assigned to this bin (5):
LOC123103884 LOC123179898 LOC123185936 LOC123186054 TraesCS2D03G0962900

MapMan bin: Protein biosynthesis > organelle machinery > mitochondrial ribosome > large ribosomal subunit proteome > component mtRPL22
Identifier: 17.7.1.1.21
Parent bin: Protein biosynthesis > organelle machinery > mitochondrial ribosome > large ribosomal subunit proteome
